IMP biosynthesis via salvage pathway in Alistipes timonensis JC136

Class: Purine metabolism. Proteins placed by automatic annotation (unreviewed entries).

Sub-pathway: IMP from hypoxanthine
Step 1 of 1: hypoxanthine phosphoribosyltransferase (EC 2.4.2.8). Genes: SAMN05444145_109103 (A0A1H4F7X1)
  IMP + diphosphate = hypoxanthine + 5-phospho-alpha-D-ribose 1-diphosphate [RHEA:17973]
  GMP + diphosphate = guanine + 5-phospho-alpha-D-ribose 1-diphosphate [RHEA:25424]
